# Protein biosynthesis > ribosome biogenesis > rRNA biosynthesis > RNA endonuclease (FCF1)

Organism: Carpinus fangiana
Source: MapMan bin assignment (PLAZA 5.0)

Genes assigned to this bin (1):
- Cfa003820

Identifier: 17.1.1.7
Parent bin: Protein biosynthesis > ribosome biogenesis > rRNA biosynthesis
